One subsystem of KBase model GCF_000968055.1, a genome-scale metabolic model of Alteracholeplasma palmae J233: 18 reactions and 7 genes.
The model file names no subsystems; reactions are grouped by the subsystem or pathway that their identifiers have in BiGG, VMH, KEGG or MetaCyc, so a group may be only a fragment of its pathway.

reaction | equation | compartment | EC | gene rule | PMID
biotin-carboxyl-carrier-protein:carbon-dioxide ligase (ADP-forming) | ATP + H2CO3 + Holo-[carboxylase] ⇌ ADP + Phosphate + H+ + Carboxybiotin-carboxyl-carrier protein | cytosol | 6.3.4.14 | BN854_RS05565 and BN854_RS05570 | -
[Acyl-carrier-protein] acetyltransferase | CoA + H+ + hexadecanoyl-acp ⇌ Palmitoyl-CoA + ACP | cytosol | - | BN854_RS05540 | -
Malonyl-CoA:[acyl-carrier-protein] S-malonyltransferase | H+ + Malonyl-CoA + ACP ⇌ CoA + Malonyl-acyl-carrierprotein- | cytosol | 2.3.1.39, 2.3.1.85, 2.3.1.86 | BN854_RS05540 | -
butyryl-[acyl-carrier protein]:malonyl-[acyl-carrier-protein] C-acyltransferase (decarboxylating) | Butyryl-ACP + Malonyl-acyl-carrierprotein- → CO2 + 3-Oxohexanoyl-[acp] + ACP | cytosol | 2.3.1.179, 2.3.1.180, 2.3.1.41 | BN854_RS05530 and BN854_RS05550 | -
(3R)-3-Hydroxyhexanoyl-[acyl-carrier-protein]:NADP+ oxidoreductase | NADP + D-3-Hydroxyhexanoyl-[acp] ⇌ NADPH + 3-Oxohexanoyl-[acp] | cytosol | 1.1.1.100, 2.3.1.85, 2.3.1.86 | BN854_RS05535 and BN854_RS07465 | -
acetyl-CoA:[acyl-carrier-protein] S-acetyltransferase | Acetyl-CoA + ACP ⇌ CoA + Acetyl-ACP | cytosol | 2.3.1.179, 2.3.1.180, 2.3.1.38 | BN854_RS05530 and BN854_RS05550 | -
Acyl-[acyl-carrier-protein]:malonyl-[acyl-carrier-protein] C-acyltransferase (decarboxylating) | Malonyl-acyl-carrierprotein- + Acetyl-ACP → CO2 + Acetoacetyl-ACP + ACP | cytosol | 2.3.1.179, 2.3.1.180, 2.3.1.41 | BN854_RS05530 and BN854_RS05550 | -
(3R)-3-Hydroxybutanoyl-[acyl-carrier protein]:NADP+ oxidoreductase | NADP + (R)-3-Hydroxybutanoyl-[acyl-carrier protein] ⇌ NADPH + Acetoacetyl-ACP | cytosol | 1.1.1.100, 2.3.1.85, 2.3.1.86 | BN854_RS05535 and BN854_RS07465 | -
hexanoyl-[acyl-carrier protein]:malonyl-[acyl-carrier-protein] C-acyltransferase (decarboxylating) | H+ + Hexanoyl-ACP + Malonyl-acyl-carrierprotein- → CO2 + 3-oxooctanoyl-acp + ACP | cytosol | 2.3.1.179, 2.3.1.180, 2.3.1.41 | BN854_RS05530 and BN854_RS05550 | -
(3R)-3-Hydroxyoctanoyl-[acyl-carrier-protein]:NADP+ oxidoreductase | NADP + (R)-3-Hydroxyoctanoyl-[acyl-carrier protein] ⇌ NADPH + H+ + 3-oxooctanoyl-acp | cytosol | 1.1.1.100, 2.3.1.85, 2.3.1.86 | BN854_RS05535 and BN854_RS07465 | -
Decanoyl-[acyl-carrier protein]:malonyl-[acyl-carrier-protein] C-acyltransferase (decarboxylating) | Decanoyl-ACP + Malonyl-acyl-carrierprotein- → CO2 + 3-oxododecanoyl-acp + ACP | cytosol | 2.3.1.179, 2.3.1.180, 2.3.1.41 | BN854_RS05530 and BN854_RS05550 | -
(3R)-3-Hydroxydodecanoyl-[acyl-carrier-protein]:NADP+ oxidoreductase | NADP + D-3-Hydroxydodecanoyl-[acp] ⇌ NADPH + 3-oxododecanoyl-acp | cytosol | 1.1.1.100, 2.3.1.85, 2.3.1.86 | BN854_RS05535 and BN854_RS07465 | -
dodecanoyl-[acyl-carrier-protein]:malonyl-[acyl-carrier-protein] C-acyltransferase (decarboxylating) | Dodecanoyl-ACP + Malonyl-acyl-carrierprotein- → CO2 + 3-oxotetradecanoyl-acp + ACP | cytosol | 2.3.1.179, 2.3.1.180, 2.3.1.41 | BN854_RS05530 and BN854_RS05550 | -
(3R)-3-Hydroxytetradecanoyl-[acyl-carrier-protein]:NADP+ oxidoreductase | NADP + HMA ⇌ NADPH + 3-oxotetradecanoyl-acp | cytosol | 1.1.1.100, 2.3.1.85, 2.3.1.86 | BN854_RS05535 and BN854_RS07465 | -
Tetradecanoyl-[acyl-carrier protein]:malonyl-[acyl-carrier-protein] C-acyltransferase (decarboxylating) | Myristoyl-ACP + Malonyl-acyl-carrierprotein- → CO2 + 3-oxohexadecanoyl-acp + ACP | cytosol | 2.3.1.179, 2.3.1.180, 2.3.1.41 | BN854_RS05530 and BN854_RS05550 | -
(3R)-3-Hydroxypalmitoyl-[acyl-carrier-protein]:NADP+ oxidoreductase | NADP + R-3-hydroxypalmitoyl-acyl-carrierprotein- ⇌ NADPH + 3-oxohexadecanoyl-acp | cytosol | 1.1.1.100, 2.3.1.85, 2.3.1.86 | BN854_RS05535 and BN854_RS07465 | -
Octanoyl-[acyl-carrier protein]:malonyl-[acyl-carrier-protein] C-acyltransferase (decarboxylating) | Octanoyl-ACP + Malonyl-acyl-carrierprotein- → CO2 + 3-oxodecanoyl-acp + ACP | cytosol | 2.3.1.179, 2.3.1.180, 2.3.1.41 | BN854_RS05530 and BN854_RS05550 | -
(3R)-3-Hydroxydecanoyl-[acyl-carrier-protein]:NADP+ oxidoreductase | NADP + (R)-3-Hydroxydecanoyl-[acyl-carrier protein] ⇌ NADPH + H+ + 3-oxodecanoyl-acp | cytosol | 1.1.1.100, 2.3.1.85, 2.3.1.86 | BN854_RS05535 and BN854_RS07465 | -

Genes: BN854_RS05530, BN854_RS05550, BN854_RS05565, BN854_RS05570, BN854_RS05540, BN854_RS05535, BN854_RS07465

Subsystem: Fatty acid biosynthesis